N(7)-methylguanine-tRNA biosynthesis in Toxoplasma gondii

Class: tRNA modification. Proteins placed by automatic annotation (unreviewed entries).

Member: tRNA (guanine(46)-N(7))-methyltransferase (EC 2.1.1.33). Genes: TGRH88_019260 (A0A7J6KHK9)
  guanosine(46) in tRNA + S-adenosyl-L-methionine = N(7)-methylguanosine(46) in tRNA + S-adenosyl-L-homocysteine [RHEA:42708]
